Carbohydrate-active enzymes of one genome, by CAZy family (locus or protein name [GenBank protein]).
Glycoside Hydrolases (GH) in 78 proteins; GlycosylTransferases (GT) in 46 proteins; Polysaccharide Lyases (PL) in 5 proteins; Carbohydrate Esterases (CE) in 6 proteins; Carbohydrate-Binding Modules (CBM) in 13 proteins

GH1 (3): ARUE_c00830 (Bgla1) [AFR27030.1]; ARUE_c30990 (Bgla4) [AFR29984.1]; ARUE_c18540 (fragment) [AFR28760.1]
GH2 (2): ARUE_c00650 (UidA) [AFR27012.1]; ARUE_c31820 (LacZ) [AFR30064.1]
GH3 (8): ARUE_c10900 [AFR28011.1]; ARUE_c42180 (YbbD) [AFR31090.1]; ARUE_c20320 [AFR28937.1]; ARUE_c06220 [AFR27557.1]; ARUE_c18440 (Bglx1) [AFR28750.1]; ARUE_c18720 (Bglx2) [AFR28778.1]; ARUE_c28990 (NagZ) [AFR29785.1]; ARUE_c18700 [AFR28776.1]
GH4 (1): ARUE_c30400 (SimA) [AFR29925.1]
GH13 (8): ARUE_c08700 (Agla1) [AFR27794.1]; ARUE_c08620 (Tres1) [AFR27790.1]; ARUE_c08740 (MalZ) [AFR27798.1]; ARUE_c30470 (TreY) [AFR29932.1]; ARUE_c31590 (Agla2) [AFR30043.1]; ARUE_c02210 (AmY) [AFR27161.1]; ARUE_c08610 [AFR27789.1]; ARUE_c42120 (Tres2) [AFR31084.1]
GH15 (2): ARUE_c38550 [AFR30733.1]; ARUE_c41080 [AFR30980.1]
GH16+CBM13 (1): ARUE_c07320 (Bgla2) [AFR27665.1]
GH18+CBM5+CBM5 (1): ARUE_c33560 [AFR30237.1]
GH20 (2): ARUE_c08810 (HeX) [AFR27805.1]; ARUE_c42340 (NahA) [AFR31106.1]
GH25 (2): ARUE_c00870 (Acm1) [AFR27034.1]; ARUE_c28210 (Acm2) [AFR29709.1]
GH26 (2): ARUE_c07290 [AFR27662.1]; ARUE_c00890 [AFR27036.1]
GH29 (2): ARUE_c39340 (FucA) [AFR30806.1]; ARUE_c05720 (fragment) [AFR27507.1]
GH30 (1): ARUE_c37000 (fragment) [AFR30579.1]
GH31+CBM51 (1): ARUE_c43120 [AFR31183.1]
GH32 (7): ARUE_c08990 (Levb1) [AFR27822.1]; ARUE_c08980 [AFR27821.1]; ARUE_c06570 (Sacc1) [AFR27591.1]; ARUE_c20900 [AFR28995.1]; ARUE_c13160 (Sacc2) [AFR28235.1]; ARUE_c32680 (RafD) [AFR30149.1]; ARUE_c20910 (Levb2) [AFR28996.1]
GH33 (2): ARUE_c36650 (Neda2) [AFR30544.1]; ARUE_c06020 (Neda1) [AFR27537.1]
GH35 (1): ARUE_c29750 (GlB) [AFR29861.1]
GH36 (1): ARUE_c35000 (RafA) [AFR30381.1]
GH38 (1): ARUE_c09790 [AFR27901.1]
GH42 (3): ARUE_c10790 (Bgab1) [AFR28000.1]; ARUE_c42250 (Bgab3) [AFR31097.1]; ARUE_c34460 (Bgab2) [AFR30327.1]
GH43 (2): ARUE_c11770 [AFR28098.1]; ARUE_c18430 [AFR28749.1]
GH43+CBM91 (1): ARUE_c02390 [AFR27179.1]
GH51 (2): ARUE_c01980 (Abfa1) [AFR27138.1]; ARUE_c06520 (Abfa2) [AFR27586.1]
GH65 (1): ARUE_c03040 [AFR27244.1]
GH68 (1): ARUE_c13170 (LsdA) [AFR28236.1]
GH76 (1): ARUE_c07070 [AFR27641.1]
GH78 (2): ARUE_c18450 [AFR28751.1]; ARUE_c18520 [AFR28758.1]
GH91 (2): ARUE_c06600 [AFR27594.1]; ARUE_c06640 [AFR27598.1]
GH101+CBM51+CBM51 (1): ARUE_c13800 [AFR28299.1]
GH154 (1): ARUE_c40730 [AFR30945.1]
GH171 (1): ARUE_c42170 (YbbC) [AFR31089.1]
GH176 (3): ARUE_c06550 [AFR27589.1]; ARUE_c04650 [AFR27400.1]; ARUE_c21080 [AFR29012.1]
GH184 (3): ARUE_113p00660 [AFR34574.1]; ARUE_c29440 [AFR29830.1]; ARUE_232p02120 [AFR31420.1]
GHnc (1): ARUE_c07520 (fragment) [AFR27684.1]
GT1 (1): ARUE_c01630 [AFR27104.1]
GT2 (13): ARUE_c27600 [AFR29649.1]; ARUE_c23430 (DpM) [AFR29244.1]; ARUE_c33860 [AFR30267.1]; ARUE_c35730 [AFR30453.1]; ARUE_c36400 [AFR30519.1]; ARUE_c23100 [AFR29211.1]; ARUE_c28310 [AFR29719.1]; ARUE_c28260 [AFR29714.1]; ARUE_c07150 [AFR27648.1]; ARUE_c00110 [AFR26959.1]; ARUE_c07310 [AFR27664.1]; ARUE_c33550 [AFR30236.1]; ARUE_c07510 [AFR27683.1]
GT4 (11): ARUE_c24080 [AFR29309.1]; ARUE_c07420 (fragment) [AFR27674.1]; ARUE_c14130 [AFR28330.1]; ARUE_c01120 [AFR27059.1]; ARUE_c06540 [AFR27588.1]; ARUE_c23150 [AFR29216.1]; ARUE_c22930 [AFR29195.1]; ARUE_c23090 [AFR29210.1]; ARUE_c30420 [AFR29927.1]; ARUE_c11180 [AFR28039.1]; ARUE_c33100 [AFR30191.1]
GT9 (3): ARUE_c01080 [AFR27055.1]; ARUE_c01100 [AFR27057.1]; ARUE_c01160 [AFR27063.1]
GT20 (1): ARUE_c08840 (OtsA) [AFR27808.1]
GT26 (2): ARUE_c27610 [AFR29650.1]; ARUE_c33110 [AFR30192.1]
GT26+GT2 (1): ARUE_c23180 [AFR29219.1]
GT28 (2): ARUE_c20330 [AFR28938.1]; ARUE_c16210 (MurG) [AFR28533.1]
GT35 (1): ARUE_c08600 [AFR27788.1]
GT39 (1): ARUE_c12660 [AFR28186.1]
GT51 (2): ARUE_c35530 (PonA) [AFR30433.1]; ARUE_c35070 (PbpG) [AFR30388.1]
GT119 (2): ARUE_c16200 [AFR28532.1]; ARUE_c00280 (FtsW) [AFR26976.1]
GTnc (5): ARUE_c35620 [AFR30442.1]; ARUE_c23170 [AFR29218.1]; ARUE_c12480 [AFR28168.1]; ARUE_c23120 [AFR29213.1]; ARUE_c01110 [AFR27058.1]
PL1+CE8 (2): ARUE_c02340 (PmE) [AFR27174.1]; ARUE_c02330 (fragment) [AFR27173.1]
PL8 (2): ARUE_c32170 [AFR30098.1]; ARUE_232p01360 (short fragment) [AFR31344.1]
PL11 (1): ARUE_c35710 [AFR30451.1]
CE4 (1): ARUE_c40890 (YjeA) [AFR30961.1]
CE7 (1): ARUE_c34390 (CaH) [AFR30320.1]
CE9 (1): ARUE_c27440 (NagA) [AFR29633.1]
CE14 (1): ARUE_c12230 (fragment) [AFR28143.1]
CBM48+GH13 (4): ARUE_c30480 (Glgx2) [AFR29933.1]; ARUE_c30460 (TreZ) [AFR29931.1]; ARUE_c08570 [AFR27785.1]; ARUE_c08630 (GlgB) [AFR27791.1]
CBM50 (3): ARUE_c31680 [AFR30050.1]; ARUE_c28440 [AFR29732.1]; ARUE_c33660 [AFR30247.1]
CBM50+CBM50+CBM50+GH23 (1): ARUE_c16050 [AFR28517.1]

The entry described above is Arthrobacter sp. Rue61a.